Organism: Brassica oleracea
Source: MapMan bin assignment (PLAZA 5.0)

Genes assigned to this bin (3):
- BolC5t28990H
- BolC7t43222H
- BolC8t52791H

MapMan bin: Cell cycle organisation > mitosis and meiosis > chromosome segregation > prospindle assembly factor (TPX2)
Identifier: 13.3.2.1
Parent bin: Cell cycle organisation > mitosis and meiosis > chromosome segregation
